Non-phosphorylated Entner-Doudoroff pathway in Methylacidiphilum infernorum V4

Genome GCF_000019665.1 (Verrucomicrobiota); 1 of 11 orthologous groups present.

- Gld, Glucose 1-dehydrogenase (COG2303; EC 1.1.5.9): MINF_RS07075 (WP_012463931.1, 525 aa)
Not found in this genome: Gdh (COG1063), Gnl (COG3386), GntK (COG3265), GntF (COG1070), Gad (COG4948), CutA (COG1529), CutB (COG1319), CutC (COG2080), GckA (COG2379), GarK (COG1929)
